Vibrio_splendidus_S51_bc46_testmultiplegenomes (TheMEMOLab/SalmonMicrobialGenomeAtlas_SMGA): Propanoate metabolism
Organism: Vibrio splendidus
10 reactions and 13 genes.
The model file names no subsystems; reactions are grouped by the subsystem or pathway that their identifiers have in BiGG, VMH, KEGG or MetaCyc, so a group may be only a fragment of its pathway.

1. 2S 3R 3 hydroxybutane 1 2 3 tricarboxylate pyruvate lyase succinate forming (R_rxn00289), EC 4.1.3.30
   Methylisocitrate <-> Pyruvate + Succinate  (cytosol)
   Genes: Vibrio_splendidus_S51_bc46__testmultiplegenomes.RAST.CDS.1760

2. Propanoate CoA ligase ADP forming (R_rxn00669), EC 6.2.1.13
   ATP + CoA + Propionate (n-C3:0) -> ADP + Phosphate + Propanoyl-CoA  (cytosol)
   Genes: Vibrio_splendidus_S51_bc46__testmultiplegenomes.RAST.CDS.1756

3. propanoyl CoA phosphate propanoyltransferase (R_rxn00670), EC 2.3.1.-, 2.3.1.222, 2.3.1.8
   Phosphate + Propanoyl-CoA <-> CoA + Propanoyl phosphate  (cytosol)
   Genes: Vibrio_splendidus_S51_bc46__testmultiplegenomes.RAST.CDS.2188 or Vibrio_splendidus_S51_bc46__testmultiplegenomes.RAST.CDS.4593

4. propanoyl CoA oxaloacetate C propanoyltransferase thioester hydrolysing 1 carboxyethyl forming (R_rxn00679), EC 2.3.3.5, 4.1.3.31
   H2O + Oxaloacetate + Propanoyl-CoA -> H+ + CoA + 2-Methylcitrate  (cytosol)
   Genes: Vibrio_splendidus_S51_bc46__testmultiplegenomes.RAST.CDS.1759

5. propanoyl CoA formate C propanoyltransferase (R_rxn04794), EC 2.3.1.-, 2.3.1.54
   CoA + 2-Oxobutanoate <-> Formate + Propanoyl-CoA  (cytosol)
   Genes: Vibrio_splendidus_S51_bc46__testmultiplegenomes.RAST.CDS.2129

6. Propionyladenylate CoA propionyltransferase (R_rxn00675), EC 6.2.1.1, 6.2.1.17
   CoA + Propinol adenylate -> H+ + AMP + Propanoyl-CoA  (cytosol)
   Genes: Vibrio_splendidus_S51_bc46__testmultiplegenomes.RAST.CDS.2992

7. glycerone phosphate phosphate lyase methylglyoxal forming (R_rxn00748), EC 4.2.3.3
   Dihydroxyacetone phosphate -> Phosphate + Methylglyoxal  (cytosol)
   Genes: Vibrio_splendidus_S51_bc46__testmultiplegenomes.RAST.CDS.3698

8. R02528 (R_rxn01832), EC 1.1.1.-
   H+ + NADPH + Methylglyoxal <-> NADP+ + Acetol cytosol  (cytosol)
   Genes: Vibrio_splendidus_S51_bc46__testmultiplegenomes.RAST.CDS.4149

9. Propane 1 3 diol NAD plus 1 oxidoreductase (R_rxn01710), EC 1.1.1.1, 1.1.1.202
   H+ + NADH + Propanal <-> NAD+ + 1-Propanol  (cytosol)
   Genes: Vibrio_splendidus_S51_bc46__testmultiplegenomes.RAST.CDS.4119 or Vibrio_splendidus_S51_bc46__testmultiplegenomes.RAST.CDS.3717 or Vibrio_splendidus_S51_bc46__testmultiplegenomes.RAST.CDS.2221

10. 2S 3R 3 Hydroxybutane 1 2 3 tricarboxylate hydro lyase (R_rxn03061), EC 4.2.1.99
   Methylisocitrate <-> H2O + Cis-2-Methylaconitate  (cytosol)
   Genes: Vibrio_splendidus_S51_bc46__testmultiplegenomes.RAST.CDS.2623